A KEGG organism pathway
Organism: Pseudomonas alabamensis USDA-ARS-USMARC-56711
Genes are placed on KEGG's reference pathway by orthology. The organism may not use every step.
Only part of this genome's gene assignments is listed here.

Reactions:
  Pyruvate => (S)-2-Acetolactate. (S)-2-Acetolactate + CO2 <=> 2 Pyruvate (R00226, EC 2.2.1.6). Catalysed by acetolactate synthase I/III small subunit: ilvH (APT63_03115).

This pathway is Pantothenate and CoA biosynthesis - Pseudomonas alabamensis USDA-ARS-USMARC-56711.
KEGG pathway pass00770
Class: Metabolism > Metabolism of cofactors and vitamins
